RNA biosynthesis > RNA polymerase II-dependent transcription > RNA polymerase-II phosphorylation/dephosphorylation > CTDK-I protein kinase complex
Triticum aestivum, MapMan bin assignment (PLAZA 5.0)

Identifier: 15.3.2.1
Parent bin: RNA biosynthesis > RNA polymerase II-dependent transcription > RNA polymerase-II phosphorylation/dephosphorylation
Child terms with annotated genes: RNA biosynthesis > RNA polymerase II-dependent transcription > RNA polymerase-II phosphorylation/dephosphorylation > CTDK-I protein kinase complex > catalytic component CDKC-1/CTK1 (5); RNA biosynthesis > RNA polymerase II-dependent transcription > RNA polymerase-II phosphorylation/dephosphorylation > CTDK-I protein kinase complex > T-class cyclin regulatory component (12)

RNA biosynthesis > RNA polymerase II-dependent transcription > RNA polymerase-II phosphorylation/dephosphorylation > CTDK-I protein kinase complex > catalytic component CDKC-1/CTK1 (5):
LOC123054333 LOC123072591 LOC123131077 LOC123181876 TraesCS3A03G1170300

RNA biosynthesis > RNA polymerase II-dependent transcription > RNA polymerase-II phosphorylation/dephosphorylation > CTDK-I protein kinase complex > T-class cyclin regulatory component (12):
- LOC123045775 (cyclin-T1-3)
- LOC123053666 (cyclin-T1-3)
- LOC123086514 (cyclin-T1-3)
- LOC123086517 (cyclin-T1-3)
- LOC123091478 (cyclin-T1-3)
- LOC123091481 (cyclin-T1-3)
- LOC123096443 (cyclin-T1-3)
- LOC123096446 (cyclin-T1-3)
- LOC123110943 (cyclin-T1-4)
- LOC123119992 (cyclin-T1-4)
- LOC123189548 (cyclin-T1-3)
- TraesCS5A03G0269200
